Fusobacterium nucleatum KCOM2312
================================

Carbohydrate-active enzymes of this genome, by CAZy family (locus or protein name [GenBank protein]).
Taxonomy ID: 851
Lineage: cellular organisms; Bacteria; Fusobacteriati; Fusobacteriota; Fusobacteriia; Fusobacteriales; Fusobacteriaceae; Fusobacterium
Glycoside Hydrolases (GH) in 6 proteins; GlycosylTransferases (GT) in 27 proteins; Carbohydrate Esterases (CE) in 5 proteins; Carbohydrate-Binding Modules (CBM) in 3 proteins

GH73
  LDK15_08720 [WYA67348.1]
GH77
  LDK15_04750 (MalQ) [WYA68433.1]
GH191
  LDK15_07170 [WYA67051.1]
  LDK15_03160 [WYA68126.1]
GT1
  LDK15_08495 [WYA67304.1]
GT2
  LDK15_06575 [WYA66935.1]
  LDK15_08485 [WYA67302.1]
  LDK15_03340 [WYA68161.1]
  LDK15_01250 [WYA67777.1]
  LDK15_05935 [WYA66810.1]
GT4
  LDK15_07185 (PelF) [WYA67054.1]
  LDK15_06585 [WYA66937.1]
GT4+CE4
  LDK15_07135 [WYA67044.1]
GT5
  LDK15_04725 [WYA68428.1]
GT9
  LDK15_06595 [WYA66939.1]
  LDK15_03345 [WYA68162.1]
  LDK15_03350 [WYA68163.1]
  LDK15_03360 [WYA68165.1]
  LDK15_05410 [WYA66708.1]
GT19
  LDK15_03555 (LpxB) [WYA68201.1]
GT28
  LDK15_02275 (MurG) [WYA67965.1]
GT30
  LDK15_01605 (TrmB) [WYA67848.1]
GT32
  LDK15_06565 [WYA66933.1]
GT35
  LDK15_04745 [WYA68432.1]
GT51
  LDK15_03495 (PbpC) [WYA68189.1]
  LDK15_03265 [WYA68146.1]
GT100
  LDK15_01270 [WYA67781.1]
GT104
  LDK15_04090 (EarP) [WYA68306.1]
GT119
  LDK15_09715 [WYA67529.1]
  LDK15_05585 (RodA) [WYA66743.1]
GT121
  LDK15_06550 [WYA66930.1]
CE4
  LDK15_06570 [WYA66934.1]
  LDK15_06580 [WYA66936.1]
CE9
  LDK15_06080 (NagA) [WYA66838.1]
CE11
  LDK15_03535 (LpxC) [WYA68197.1]
CBM48+GH13
  LDK15_04505 [WYA68385.1]
  LDK15_04740 (GlgB) [WYA68431.1]
CBM50+CBM50
  LDK15_03060 [WYA68107.1]